Regulon: OGLUM03G32330 targets (part 1 of 6)
Species: Oryza glumaepatula
Database: PlantRegMap
Method: promoter scan with the factor's binding motif, no further support

Genes with the motif in their promoter (11684):
EPlOGLuG00000000004, EPlOGLuG00000000016, EPlOGLuG00000000026, EPlOGLuG00000000031, EPlOGLuG00000000038, EPlOGLuG00000000045, EPlOGLuG00000000050, EPlOGLuG00000000051, EPlOGLuG00000000053, EPlOGLuG00000000054, EPlOGLuG00000000058, EPlOGLuG00000000089, EPlOGLuG00000000097, EPlOGLuG00000000117, EPlOGLuG00000000127, EPlOGLuG00000000132, EPlOGLuG00000000170, EPlOGLuG00000000174, EPlOGLuG00000000190, EPlOGLuG00000000191, EPlOGLuG00000000193, EPlOGLuG00000000194, EPlOGLuG00000000197, EPlOGLuG00000000198, EPlOGLuG00000000199,
EPlOGLuG00000000201, EPlOGLuG00000000203, EPlOGLuG00000000206, EPlOGLuG00000000219, EPlOGLuG00000000242, EPlOGLuG00000000243, EPlOGLuG00000000244, EPlOGLuG00000000245, EPlOGLuG00000000246, EPlOGLuG00000000248, EPlOGLuG00000000251, EPlOGLuG00000000252, EPlOGLuG00000000255, EPlOGLuG00000000256, EPlOGLuG00000000257, EPlOGLuG00000000258, EPlOGLuG00000000261, EPlOGLuG00000000264, EPlOGLuG00000000265, EPlOGLuG00000000268, EPlOGLuG00000000269, EPlOGLuG00000000270, EPlOGLuG00000000273, EPlOGLuG00000000274, EPlOGLuG00000000276,
EPlOGLuG00000000277, EPlOGLuG00000000278, EPlOGLuG00000000279, EPlOGLuG00000000281, EPlOGLuG00000000284, EPlOGLuG00000000286, EPlOGLuG00000000287, EPlOGLuG00000000288, EPlOGLuG00000000289, EPlOGLuG00000000291, EPlOGLuG00000000292, EPlOGLuG00000000294, EPlOGLuG00000000305, EPlOGLuG00000000322, EPlOGLuG00000000346, EPlOGLuG00000000357, EPlOGLuG00000000358, EPlOGLuG00000000361, EPlOGLuG00000000364, EPlOGLuG00000000368, EPlOGLuG00000000391, EPlOGLuG00000000422, EPlOGLuG00000000423, EPlOGLuG00000000427, EPlOGLuG00000000452,
EPlOGLuG00000000464, EPlOGLuG00000000473, EPlOGLuG00000000474, EPlOGLuG00000000475, EPlOGLuG00000000486, EPlOGLuG00000000492, EPlOGLuG00000000501, EPlOGLuG00000000510, EPlOGLuG00000000511, EPlOGLuG00000000531, EPlOGLuG00000000538, EPlOGLuG00000000539, EPlOGLuG00000000546, EPlOGLuG00000000549, EPlOGLuG00000000554, EPlOGLuG00000000562, EPlOGLuG00000000566, EPlOGLuG00000000577, EPlOGLuG00000000583, EPlOGLuG00000000585, EPlOGLuG00000000586, EPlOGLuG00000000588, EPlOGLuG00000000597, EPlOGLuG00000000599, EPlOGLuG00000000605,
EPlOGLuG00000000609, EPlOGLuG00000000614, EPlOGLuG00000000615, EPlOGLuG00000000620, EPlOGLuG00000000622, EPlOGLuG00000000623, EPlOGLuG00000000632, EPlOGLuG00000000634, EPlOGLuG00000000643, EPlOGLuG00000000703, EPlOGLuG00000000704, EPlOGLuG00000000708, EPlOGLuG00000000718, EPlOGLuG00000000719, EPlOGLuG00000000728, EPlOGLuG00000000736, EPlOGLuG00000000743, EPlOGLuG00000000775, EPlOGLuG00000000778, EPlOGLuG00000000781, EPlOGLuG00000000782, EPlOGLuG00000000784, EPlOGLuG00000000795, EPlOGLuG00000000841, EPlOGLuG00000000845,
EPlOGLuG00000000847, EPlOGLuG00000000849, EPlOGLuG00000000859, EPlOGLuG00000000871, EPlOGLuG00000000888, EPlOGLuG00000000902, EPlOGLuG00000000904, EPlOGLuG00000000907, EPlOGLuG00000000911, EPlOGLuG00000000912, EPlOGLuG00000000915, EPlOGLuG00000000922, EPlOGLuG00000000926, EPlOGLuG00000000930, EPlOGLuG00000000931, EPlOGLuG00000000944, EPlOGLuG00000000946, EPlOGLuG00000000953, EPlOGLuG00000000961, EPlOGLuG00000000965, EPlOGLuG00000000987, EPlOGLuG00000000988, EPlOGLuG00000000989, EPlOGLuG00000000994, EPlOGLuG00000000997,
EPlOGLuG00000001001, EPlOGLuG00000001008, EPlOGLuG00000001009, EPlOGLuG00000001014, EPlOGLuG00000001027, EPlOGLuG00000001030, EPlOGLuG00000001031, EPlOGLuG00000001052, EPlOGLuG00000001074, EPlOGLuG00000001084, EPlOGLuG00000001095, EPlOGLuG00000001098, EPlOGLuG00000001101, EPlOGLuG00000001155, EPlOGLuG00000001194, EPlOGLuG00000001197, EPlOGLuG00000001204, EPlOGLuG00000001268, EPlOGLuG00000001284, EPlOGLuG00000001292, EPlOGLuG00000001314, EPlOGLuG00000001315, EPlOGLuG00000001321, EPlOGLuG00000001380, EPlOGLuG00000001420,
EPlOGLuG00000001422, EPlOGLuG00000001434, EPlOGLuG00000001448, EPlOGLuG00000001450, EPlOGLuG00000001451, EPlOGLuG00000001463, EPlOGLuG00000001471, EPlOGLuG00000001488, EPlOGLuG00000001489, EPlOGLuG00000001493, EPlOGLuG00000001495, EPlOGLuG00000001501, EPlOGLuG00000001512, EPlOGLuG00000001514, EPlOGLuG00000001520, EPlOGLuG00000001530, EPlOGLuG00000001534, EPlOGLuG00000001542, EPlOGLuG00000001543, EPlOGLuG00000001551, EPlOGLuG00000001554, EPlOGLuG00000001556, EPlOGLuG00000001563, EPlOGLuG00000001568, EPlOGLuG00000001570,
EPlOGLuG00000001572, EPlOGLuG00000001577, EPlOGLuG00000001588, EPlOGLuG00000001595, EPlOGLuG00000001603, EPlOGLuG00000001612, EPlOGLuG00000001617, EPlOGLuG00000001622, EPlOGLuG00000001623, EPlOGLuG00000001624, EPlOGLuG00000001637, EPlOGLuG00000001638, EPlOGLuG00000001645, EPlOGLuG00000001660, EPlOGLuG00000001665, EPlOGLuG00000001676, EPlOGLuG00000001679, EPlOGLuG00000001698, EPlOGLuG00000001703, EPlOGLuG00000001705, EPlOGLuG00000001717, EPlOGLuG00000001722, EPlOGLuG00000001724, EPlOGLuG00000001726, EPlOGLuG00000001729,
EPlOGLuG00000001733, EPlOGLuG00000001736, EPlOGLuG00000001738, EPlOGLuG00000001744, EPlOGLuG00000001746, EPlOGLuG00000001747, EPlOGLuG00000001748, EPlOGLuG00000001755, EPlOGLuG00000001782, EPlOGLuG00000001783, EPlOGLuG00000001788, EPlOGLuG00000001795, EPlOGLuG00000001802, EPlOGLuG00000001805, EPlOGLuG00000001814, EPlOGLuG00000001824, EPlOGLuG00000001829, EPlOGLuG00000001842, EPlOGLuG00000001853, EPlOGLuG00000001869, EPlOGLuG00000001872, EPlOGLuG00000001894, EPlOGLuG00000001899, EPlOGLuG00000001903, EPlOGLuG00000001915,
EPlOGLuG00000001925, EPlOGLuG00000001931, EPlOGLuG00000001934, EPlOGLuG00000001945, EPlOGLuG00000001946, EPlOGLuG00000001948, EPlOGLuG00000001950, EPlOGLuG00000001952, EPlOGLuG00000001953, EPlOGLuG00000001957, EPlOGLuG00000001959, EPlOGLuG00000001968, EPlOGLuG00000001969, EPlOGLuG00000001975, EPlOGLuG00000001980, EPlOGLuG00000001989, EPlOGLuG00000002002, EPlOGLuG00000002010, EPlOGLuG00000002013, EPlOGLuG00000002014, EPlOGLuG00000002016, EPlOGLuG00000002018, EPlOGLuG00000002022, EPlOGLuG00000002032, EPlOGLuG00000002033,
EPlOGLuG00000002045, EPlOGLuG00000002079, EPlOGLuG00000002080, EPlOGLuG00000002085, EPlOGLuG00000002090, EPlOGLuG00000002102, EPlOGLuG00000002111, EPlOGLuG00000002112, EPlOGLuG00000002132, EPlOGLuG00000002133, EPlOGLuG00000002138, EPlOGLuG00000002157, EPlOGLuG00000002208, EPlOGLuG00000002210, EPlOGLuG00000002212, EPlOGLuG00000002213, EPlOGLuG00000002231, EPlOGLuG00000002241, EPlOGLuG00000002261, EPlOGLuG00000002272, EPlOGLuG00000002297, EPlOGLuG00000002298, EPlOGLuG00000002301, EPlOGLuG00000002306, EPlOGLuG00000002312,
EPlOGLuG00000002319, EPlOGLuG00000002336, EPlOGLuG00000002340, EPlOGLuG00000002354, EPlOGLuG00000002370, EPlOGLuG00000002374, EPlOGLuG00000002377, EPlOGLuG00000002392, EPlOGLuG00000002407, EPlOGLuG00000002422, EPlOGLuG00000002437, EPlOGLuG00000002456, EPlOGLuG00000002466, EPlOGLuG00000002468, EPlOGLuG00000002471, EPlOGLuG00000002480, EPlOGLuG00000002489, EPlOGLuG00000002493, EPlOGLuG00000002545, EPlOGLuG00000002547, EPlOGLuG00000002555, EPlOGLuG00000002570, EPlOGLuG00000002592, EPlOGLuG00000002619, EPlOGLuG00000002623,
EPlOGLuG00000002647, EPlOGLuG00000002648, EPlOGLuG00000002650, EPlOGLuG00000002652, EPlOGLuG00000002677, EPlOGLuG00000002681, EPlOGLuG00000002683, EPlOGLuG00000002692, EPlOGLuG00000002745, EPlOGLuG00000002746, EPlOGLuG00000002782, EPlOGLuG00000002786, EPlOGLuG00000002789, EPlOGLuG00000002798, EPlOGLuG00000002799, EPlOGLuG00000002805, EPlOGLuG00000002829, EPlOGLuG00000002860, EPlOGLuG00000002875, EPlOGLuG00000002879, EPlOGLuG00000002885, EPlOGLuG00000002899, EPlOGLuG00000002901, EPlOGLuG00000002903, EPlOGLuG00000002909,
EPlOGLuG00000002914, EPlOGLuG00000002922, EPlOGLuG00000002931, EPlOGLuG00000002939, EPlOGLuG00000002951, EPlOGLuG00000002970, EPlOGLuG00000002971, EPlOGLuG00000002981, EPlOGLuG00000002982, EPlOGLuG00000002984, EPlOGLuG00000002985, EPlOGLuG00000002988, EPlOGLuG00000002990, EPlOGLuG00000002991, EPlOGLuG00000002993, EPlOGLuG00000002994, EPlOGLuG00000002995, EPlOGLuG00000003010, EPlOGLuG00000003012, EPlOGLuG00000003014, EPlOGLuG00000003044, EPlOGLuG00000003074, EPlOGLuG00000003168, EPlOGLuG00000003169, EPlOGLuG00000003188,
EPlOGLuG00000003189, EPlOGLuG00000003191, EPlOGLuG00000003212, EPlOGLuG00000003214, EPlOGLuG00000003215, EPlOGLuG00000003216, EPlOGLuG00000003218, EPlOGLuG00000003229, EPlOGLuG00000003240, EPlOGLuG00000003247, EPlOGLuG00000003251, EPlOGLuG00000003272, EPlOGLuG00000003281, EPlOGLuG00000003282, EPlOGLuG00000003287, EPlOGLuG00000003288, EPlOGLuG00000003298, EPlOGLuG00000003302, EPlOGLuG00000003320, EPlOGLuG00000003345, EPlOGLuG00000003361, EPlOGLuG00000003365, EPlOGLuG00000003395, EPlOGLuG00000003408, EPlOGLuG00000003415,
EPlOGLuG00000003420, EPlOGLuG00000003427, EPlOGLuG00000003433, EPlOGLuG00000003436, EPlOGLuG00000003443, EPlOGLuG00000003448, EPlOGLuG00000003482, EPlOGLuG00000003526, EPlOGLuG00000003531, EPlOGLuG00000003532, EPlOGLuG00000003546, EPlOGLuG00000003548, EPlOGLuG00000003558, EPlOGLuG00000003563, EPlOGLuG00000003565, EPlOGLuG00000003570, EPlOGLuG00000003571, OGLUM01G00010, OGLUM01G00070, OGLUM01G00110, OGLUM01G00120, OGLUM01G00150, OGLUM01G00160, OGLUM01G00210, OGLUM01G00220,
OGLUM01G00250, OGLUM01G00280, OGLUM01G00290, OGLUM01G00300, OGLUM01G00360, OGLUM01G00380, OGLUM01G00390, OGLUM01G00420, OGLUM01G00440, OGLUM01G00490, OGLUM01G00530, OGLUM01G00550, OGLUM01G00590, OGLUM01G00620, OGLUM01G00640, OGLUM01G00760, OGLUM01G00780, OGLUM01G00790, OGLUM01G00890, OGLUM01G00910, OGLUM01G00930, OGLUM01G01000, OGLUM01G01060, OGLUM01G01190, OGLUM01G01250,
OGLUM01G01260, OGLUM01G01270, OGLUM01G01300, OGLUM01G01310, OGLUM01G01320, OGLUM01G01340, OGLUM01G01390, OGLUM01G01410, OGLUM01G01440, OGLUM01G01530, OGLUM01G01560, OGLUM01G01580, OGLUM01G01610, OGLUM01G01620, OGLUM01G01650, OGLUM01G01690, OGLUM01G01710, OGLUM01G01730, OGLUM01G01760, OGLUM01G01850, OGLUM01G01860, OGLUM01G01910, OGLUM01G01940, OGLUM01G01950, OGLUM01G01960,
OGLUM01G02020, OGLUM01G02040, OGLUM01G02120, OGLUM01G02210, OGLUM01G02230, OGLUM01G02270, OGLUM01G02310, OGLUM01G02410, OGLUM01G02420, OGLUM01G02430, OGLUM01G02460, OGLUM01G02600, OGLUM01G02670, OGLUM01G02710, OGLUM01G02790, OGLUM01G02820, OGLUM01G02850, OGLUM01G02860, OGLUM01G02870, OGLUM01G02880, OGLUM01G02960, OGLUM01G02970, OGLUM01G03020, OGLUM01G03040, OGLUM01G03050,
OGLUM01G03060, OGLUM01G03070, OGLUM01G03100, OGLUM01G03150, OGLUM01G03170, OGLUM01G03220, OGLUM01G03250, OGLUM01G03260, OGLUM01G03300, OGLUM01G03320, OGLUM01G03360, OGLUM01G03380, OGLUM01G03390, OGLUM01G03400, OGLUM01G03450, OGLUM01G03480, OGLUM01G03560, OGLUM01G03570, OGLUM01G03620, OGLUM01G03630, OGLUM01G03710, OGLUM01G03770, OGLUM01G03780, OGLUM01G03810, OGLUM01G03850,
OGLUM01G03860, OGLUM01G03880, OGLUM01G03940, OGLUM01G03980, OGLUM01G04000, OGLUM01G04010, OGLUM01G04040, OGLUM01G04050, OGLUM01G04060, OGLUM01G04100, OGLUM01G04170, OGLUM01G04220, OGLUM01G04240, OGLUM01G04260, OGLUM01G04300, OGLUM01G04310, OGLUM01G04370, OGLUM01G04380, OGLUM01G04400, OGLUM01G04420, OGLUM01G04460, OGLUM01G04470, OGLUM01G04490, OGLUM01G04530, OGLUM01G04540,
OGLUM01G04550, OGLUM01G04580, OGLUM01G04660, OGLUM01G04680, OGLUM01G04690, OGLUM01G04720, OGLUM01G04750, OGLUM01G04790, OGLUM01G04800, OGLUM01G04810, OGLUM01G04840, OGLUM01G04860, OGLUM01G04870, OGLUM01G04910, OGLUM01G04930, OGLUM01G05070, OGLUM01G05110, OGLUM01G05160, OGLUM01G05190, OGLUM01G05220, OGLUM01G05250, OGLUM01G05280, OGLUM01G05290, OGLUM01G05340, OGLUM01G05410,
OGLUM01G05430, OGLUM01G05440, OGLUM01G05480, OGLUM01G05530, OGLUM01G05670, OGLUM01G05680, OGLUM01G05690, OGLUM01G05700, OGLUM01G05710, OGLUM01G05720, OGLUM01G05730, OGLUM01G05760, OGLUM01G05770, OGLUM01G05790, OGLUM01G05800, OGLUM01G05820, OGLUM01G05850, OGLUM01G05860, OGLUM01G05870, OGLUM01G05910, OGLUM01G05930, OGLUM01G05940, OGLUM01G05970, OGLUM01G05980, OGLUM01G06020,
OGLUM01G06030, OGLUM01G06100, OGLUM01G06140, OGLUM01G06190, OGLUM01G06200, OGLUM01G06270, OGLUM01G06280, OGLUM01G06340, OGLUM01G06380, OGLUM01G06390, OGLUM01G06400, OGLUM01G06420, OGLUM01G06450, OGLUM01G06480, OGLUM01G06500, OGLUM01G06550, OGLUM01G06570, OGLUM01G06580, OGLUM01G06590, OGLUM01G06610, OGLUM01G06620, OGLUM01G06630, OGLUM01G06640, OGLUM01G06650, OGLUM01G06660,
OGLUM01G06730, OGLUM01G06750, OGLUM01G06770, OGLUM01G06790, OGLUM01G06830, OGLUM01G06840, OGLUM01G06850, OGLUM01G06860, OGLUM01G06930, OGLUM01G06940, OGLUM01G07070, OGLUM01G07110, OGLUM01G07120, OGLUM01G07130, OGLUM01G07140, OGLUM01G07150, OGLUM01G07160, OGLUM01G07190, OGLUM01G07230, OGLUM01G07330, OGLUM01G07360, OGLUM01G07370, OGLUM01G07390, OGLUM01G07400, OGLUM01G07420,
OGLUM01G07430, OGLUM01G07470, OGLUM01G07510, OGLUM01G07520, OGLUM01G07540, OGLUM01G07570, OGLUM01G07590, OGLUM01G07600, OGLUM01G07640, OGLUM01G07820, OGLUM01G07830, OGLUM01G07870, OGLUM01G07930, OGLUM01G07950, OGLUM01G08000, OGLUM01G08050, OGLUM01G08070, OGLUM01G08160, OGLUM01G08230, OGLUM01G08240, OGLUM01G08270, OGLUM01G08280, OGLUM01G08300, OGLUM01G08310, OGLUM01G08320,
OGLUM01G08330, OGLUM01G08350, OGLUM01G08390, OGLUM01G08440, OGLUM01G08450, OGLUM01G08490, OGLUM01G08500, OGLUM01G08520, OGLUM01G08530, OGLUM01G08560, OGLUM01G08610, OGLUM01G08650, OGLUM01G08680, OGLUM01G08690, OGLUM01G08720, OGLUM01G08760, OGLUM01G08820, OGLUM01G08830, OGLUM01G08840, OGLUM01G08870, OGLUM01G08880, OGLUM01G08910, OGLUM01G08920, OGLUM01G08980, OGLUM01G09020,
OGLUM01G09030, OGLUM01G09070, OGLUM01G09150, OGLUM01G09170, OGLUM01G09190, OGLUM01G09230, OGLUM01G09290, OGLUM01G09320, OGLUM01G09350, OGLUM01G09410, OGLUM01G09430, OGLUM01G09450, OGLUM01G09490, OGLUM01G09560, OGLUM01G09570, OGLUM01G09600, OGLUM01G09620, OGLUM01G09640, OGLUM01G09670, OGLUM01G09700, OGLUM01G09730, OGLUM01G09800, OGLUM01G09810, OGLUM01G09850, OGLUM01G09880,
OGLUM01G09920, OGLUM01G09980, OGLUM01G10000, OGLUM01G10010, OGLUM01G10030, OGLUM01G10120, OGLUM01G10130, OGLUM01G10140, OGLUM01G10150, OGLUM01G10160, OGLUM01G10180, OGLUM01G10280, OGLUM01G10350, OGLUM01G10360, OGLUM01G10370, OGLUM01G10380, OGLUM01G10400, OGLUM01G10410, OGLUM01G10440, OGLUM01G10460, OGLUM01G10500, OGLUM01G10530, OGLUM01G10550, OGLUM01G10560, OGLUM01G10580,
OGLUM01G10630, OGLUM01G10650, OGLUM01G10760, OGLUM01G10780, OGLUM01G10810, OGLUM01G10880, OGLUM01G10890, OGLUM01G10910, OGLUM01G10920, OGLUM01G10960, OGLUM01G10970, OGLUM01G10980, OGLUM01G11040, OGLUM01G11050, OGLUM01G11100, OGLUM01G11110, OGLUM01G11170, OGLUM01G11220, OGLUM01G11260, OGLUM01G11270, OGLUM01G11300, OGLUM01G11310, OGLUM01G11320, OGLUM01G11330, OGLUM01G11340,
OGLUM01G11380, OGLUM01G11390, OGLUM01G11410, OGLUM01G11420, OGLUM01G11430, OGLUM01G11440, OGLUM01G11450, OGLUM01G11460, OGLUM01G11510, OGLUM01G11610, OGLUM01G11670, OGLUM01G11680, OGLUM01G11690, OGLUM01G11710, OGLUM01G11750, OGLUM01G11780, OGLUM01G11810, OGLUM01G11820, OGLUM01G11860, OGLUM01G11910, OGLUM01G11920, OGLUM01G11940, OGLUM01G11950, OGLUM01G11960, OGLUM01G11970,
OGLUM01G11980, OGLUM01G11990, OGLUM01G12010, OGLUM01G12030, OGLUM01G12050, OGLUM01G12060, OGLUM01G12070, OGLUM01G12110, OGLUM01G12120, OGLUM01G12130, OGLUM01G12140, OGLUM01G12200, OGLUM01G12210, OGLUM01G12230, OGLUM01G12280, OGLUM01G12300, OGLUM01G12340, OGLUM01G12350, OGLUM01G12400, OGLUM01G12440, OGLUM01G12450, OGLUM01G12510, OGLUM01G12530, OGLUM01G12570, OGLUM01G12610,
OGLUM01G12630, OGLUM01G12650, OGLUM01G12660, OGLUM01G12680, OGLUM01G12690, OGLUM01G12710, OGLUM01G12730, OGLUM01G12760, OGLUM01G12820, OGLUM01G12850, OGLUM01G12880, OGLUM01G12890, OGLUM01G12930, OGLUM01G13010, OGLUM01G13050, OGLUM01G13080, OGLUM01G13090, OGLUM01G13120, OGLUM01G13130, OGLUM01G13160, OGLUM01G13200, OGLUM01G13210, OGLUM01G13220, OGLUM01G13240, OGLUM01G13250,
OGLUM01G13290, OGLUM01G13320, OGLUM01G13350, OGLUM01G13360, OGLUM01G13370, OGLUM01G13380, OGLUM01G13420, OGLUM01G13460, OGLUM01G13470, OGLUM01G13500, OGLUM01G13540, OGLUM01G13630, OGLUM01G13660, OGLUM01G13700, OGLUM01G13710, OGLUM01G13740, OGLUM01G13750, OGLUM01G13890, OGLUM01G13960, OGLUM01G13970, OGLUM01G13980, OGLUM01G14000, OGLUM01G14090, OGLUM01G14110, OGLUM01G14130,
OGLUM01G14160, OGLUM01G14170, OGLUM01G14190, OGLUM01G14270, OGLUM01G14300, OGLUM01G14320, OGLUM01G14330, OGLUM01G14340, OGLUM01G14350, OGLUM01G14380, OGLUM01G14410, OGLUM01G14430, OGLUM01G14460, OGLUM01G14500, OGLUM01G14540, OGLUM01G14570, OGLUM01G14590, OGLUM01G14610, OGLUM01G14640, OGLUM01G14660, OGLUM01G14710, OGLUM01G14720, OGLUM01G14730, OGLUM01G14790, OGLUM01G14840,
OGLUM01G14860, OGLUM01G14970, OGLUM01G15020, OGLUM01G15040, OGLUM01G15140, OGLUM01G15160, OGLUM01G15200, OGLUM01G15210, OGLUM01G15220, OGLUM01G15250, OGLUM01G15360, OGLUM01G15370, OGLUM01G15390, OGLUM01G15410, OGLUM01G15420, OGLUM01G15440, OGLUM01G15450, OGLUM01G15520, OGLUM01G15530, OGLUM01G15540, OGLUM01G15550, OGLUM01G15560, OGLUM01G15650, OGLUM01G15720, OGLUM01G15780,
OGLUM01G15790, OGLUM01G15820, OGLUM01G15830, OGLUM01G15840, OGLUM01G15870, OGLUM01G15920, OGLUM01G15930, OGLUM01G15960, OGLUM01G15980, OGLUM01G15990, OGLUM01G16060, OGLUM01G16080, OGLUM01G16140, OGLUM01G16180, OGLUM01G16210, OGLUM01G16290, OGLUM01G16400, OGLUM01G16420, OGLUM01G16430, OGLUM01G16590, OGLUM01G16610, OGLUM01G16620, OGLUM01G16640, OGLUM01G16660, OGLUM01G16670,
OGLUM01G16790, OGLUM01G16810, OGLUM01G16830, OGLUM01G17080, OGLUM01G17110, OGLUM01G17220, OGLUM01G17230, OGLUM01G17240, OGLUM01G17280, OGLUM01G17320, OGLUM01G17330, OGLUM01G17350, OGLUM01G17380, OGLUM01G17390, OGLUM01G17400, OGLUM01G17460, OGLUM01G17490, OGLUM01G17500, OGLUM01G17520, OGLUM01G17550, OGLUM01G17630, OGLUM01G17720, OGLUM01G17770, OGLUM01G17810, OGLUM01G17910,
OGLUM01G17930, OGLUM01G17940, OGLUM01G18010, OGLUM01G18080, OGLUM01G18100, OGLUM01G18120, OGLUM01G18140, OGLUM01G18190, OGLUM01G18200, OGLUM01G18210, OGLUM01G18220, OGLUM01G18240, OGLUM01G18250, OGLUM01G18310, OGLUM01G18320, OGLUM01G18330, OGLUM01G18390, OGLUM01G18400, OGLUM01G18530, OGLUM01G18540, OGLUM01G18550, OGLUM01G18600, OGLUM01G18610, OGLUM01G18660, OGLUM01G18740,
OGLUM01G18750, OGLUM01G18820, OGLUM01G18870, OGLUM01G18900, OGLUM01G18910, OGLUM01G18930, OGLUM01G18940, OGLUM01G19060, OGLUM01G19100, OGLUM01G19110, OGLUM01G19130, OGLUM01G19170, OGLUM01G19240, OGLUM01G19320, OGLUM01G19330, OGLUM01G19350, OGLUM01G19520, OGLUM01G19590, OGLUM01G19610, OGLUM01G19660, OGLUM01G19690, OGLUM01G19700, OGLUM01G19710, OGLUM01G19730, OGLUM01G19860,
OGLUM01G19870, OGLUM01G19880, OGLUM01G19940, OGLUM01G19950, OGLUM01G19990, OGLUM01G20020, OGLUM01G20030, OGLUM01G20040, OGLUM01G20050, OGLUM01G20060, OGLUM01G20110, OGLUM01G20130, OGLUM01G20160, OGLUM01G20170, OGLUM01G20190, OGLUM01G20200, OGLUM01G20230, OGLUM01G20280, OGLUM01G20320, OGLUM01G20360, OGLUM01G20370, OGLUM01G20380, OGLUM01G20420, OGLUM01G20480, OGLUM01G20490,
OGLUM01G20520, OGLUM01G20530, OGLUM01G20540, OGLUM01G20580, OGLUM01G20610, OGLUM01G20640, OGLUM01G20660, OGLUM01G20690, OGLUM01G20720, OGLUM01G20780, OGLUM01G20790, OGLUM01G20800, OGLUM01G20810, OGLUM01G20820, OGLUM01G20860, OGLUM01G20870, OGLUM01G20880, OGLUM01G20890, OGLUM01G20900, OGLUM01G20920, OGLUM01G20960, OGLUM01G20990, OGLUM01G21010, OGLUM01G21020, OGLUM01G21130,
OGLUM01G21190, OGLUM01G21340, OGLUM01G21350, OGLUM01G21440, OGLUM01G21470, OGLUM01G21500, OGLUM01G21510, OGLUM01G21520, OGLUM01G21570, OGLUM01G21580, OGLUM01G21610, OGLUM01G21630, OGLUM01G21670, OGLUM01G21690, OGLUM01G21710, OGLUM01G21730, OGLUM01G21820, OGLUM01G21840, OGLUM01G21850, OGLUM01G21870, OGLUM01G21880, OGLUM01G21920, OGLUM01G21930, OGLUM01G21970, OGLUM01G21990,
OGLUM01G22050, OGLUM01G22130, OGLUM01G22140, OGLUM01G22160, OGLUM01G22240, OGLUM01G22330, OGLUM01G22340, OGLUM01G22350, OGLUM01G22380, OGLUM01G22450, OGLUM01G22460, OGLUM01G22500, OGLUM01G22510, OGLUM01G22520, OGLUM01G22530, OGLUM01G22540, OGLUM01G22550, OGLUM01G22610, OGLUM01G22630, OGLUM01G22670, OGLUM01G22690, OGLUM01G22700, OGLUM01G22710, OGLUM01G22720, OGLUM01G22730,
OGLUM01G22740, OGLUM01G22750, OGLUM01G22770, OGLUM01G22780, OGLUM01G22810, OGLUM01G22820, OGLUM01G22830, OGLUM01G22840, OGLUM01G22850, OGLUM01G22910, OGLUM01G22930, OGLUM01G22950, OGLUM01G23000, OGLUM01G23010, OGLUM01G23020, OGLUM01G23080, OGLUM01G23110, OGLUM01G23140, OGLUM01G23150, OGLUM01G23170, OGLUM01G23180, OGLUM01G23190, OGLUM01G23210, OGLUM01G23310, OGLUM01G23330,
OGLUM01G23400, OGLUM01G23420, OGLUM01G23440, OGLUM01G23470, OGLUM01G23510, OGLUM01G23580, OGLUM01G23590, OGLUM01G23630, OGLUM01G23650, OGLUM01G23680, OGLUM01G23720, OGLUM01G23780, OGLUM01G23820, OGLUM01G23860, OGLUM01G23870, OGLUM01G23880, OGLUM01G23900, OGLUM01G23920, OGLUM01G23960, OGLUM01G23980, OGLUM01G24050, OGLUM01G24060, OGLUM01G24130, OGLUM01G24150, OGLUM01G24160,
OGLUM01G24180, OGLUM01G24190, OGLUM01G24350, OGLUM01G24360, OGLUM01G24370, OGLUM01G24390, OGLUM01G24420, OGLUM01G24430, OGLUM01G24450, OGLUM01G24460, OGLUM01G24470, OGLUM01G24480, OGLUM01G24520, OGLUM01G24570, OGLUM01G24630, OGLUM01G24640, OGLUM01G24670, OGLUM01G24710, OGLUM01G24740, OGLUM01G24750, OGLUM01G24780, OGLUM01G24790, OGLUM01G24810, OGLUM01G24820, OGLUM01G24840,
OGLUM01G24850, OGLUM01G24860, OGLUM01G24890, OGLUM01G24910, OGLUM01G24920, OGLUM01G25010, OGLUM01G25020, OGLUM01G25030, OGLUM01G25040, OGLUM01G25050, OGLUM01G25080, OGLUM01G25090, OGLUM01G25100, OGLUM01G25110, OGLUM01G25180, OGLUM01G25190, OGLUM01G25230, OGLUM01G25250, OGLUM01G25320, OGLUM01G25330, OGLUM01G25350, OGLUM01G25380, OGLUM01G25400, OGLUM01G25460, OGLUM01G25470,
OGLUM01G25480, OGLUM01G25500, OGLUM01G25640, OGLUM01G25650, OGLUM01G25660, OGLUM01G25700, OGLUM01G25730, OGLUM01G25760, OGLUM01G25770, OGLUM01G25790, OGLUM01G25800, OGLUM01G25810, OGLUM01G25840, OGLUM01G25850, OGLUM01G25900, OGLUM01G25920, OGLUM01G25950, OGLUM01G26030, OGLUM01G26040, OGLUM01G26060, OGLUM01G26100, OGLUM01G26110, OGLUM01G26140, OGLUM01G26200, OGLUM01G26240,
OGLUM01G26250, OGLUM01G26290, OGLUM01G26320, OGLUM01G26410, OGLUM01G26480, OGLUM01G26500, OGLUM01G26510, OGLUM01G26540, OGLUM01G26550, OGLUM01G26580, OGLUM01G26600, OGLUM01G26620, OGLUM01G26660, OGLUM01G26740, OGLUM01G26750, OGLUM01G26760, OGLUM01G26860, OGLUM01G26920, OGLUM01G26960, OGLUM01G26980, OGLUM01G27010, OGLUM01G27030, OGLUM01G27040, OGLUM01G27080, OGLUM01G27110,
OGLUM01G27130, OGLUM01G27140, OGLUM01G27200, OGLUM01G27270, OGLUM01G27300, OGLUM01G27330, OGLUM01G27340, OGLUM01G27390, OGLUM01G27430, OGLUM01G27480, OGLUM01G27520, OGLUM01G27560, OGLUM01G27580, OGLUM01G27610, OGLUM01G27620, OGLUM01G27650, OGLUM01G27680, OGLUM01G27750, OGLUM01G27810, OGLUM01G27860, OGLUM01G27900, OGLUM01G27930, OGLUM01G27970, OGLUM01G28190, OGLUM01G28210,
OGLUM01G28230, OGLUM01G28240, OGLUM01G28280, OGLUM01G28360, OGLUM01G28380, OGLUM01G28410, OGLUM01G28420, OGLUM01G28460, OGLUM01G28490, OGLUM01G28520, OGLUM01G28570, OGLUM01G28580, OGLUM01G28590, OGLUM01G28610, OGLUM01G28660, OGLUM01G28670, OGLUM01G28710, OGLUM01G28750, OGLUM01G28770, OGLUM01G28780, OGLUM01G28820, OGLUM01G28850, OGLUM01G28870, OGLUM01G28880, OGLUM01G28920,
OGLUM01G28940, OGLUM01G28980, OGLUM01G28990, OGLUM01G29010, OGLUM01G29070, OGLUM01G29120, OGLUM01G29140, OGLUM01G29150, OGLUM01G29160, OGLUM01G29180, OGLUM01G29230, OGLUM01G29240, OGLUM01G29270, OGLUM01G29290, OGLUM01G29300, OGLUM01G29310, OGLUM01G29350, OGLUM01G29390, OGLUM01G29430, OGLUM01G29440, OGLUM01G29500, OGLUM01G29520, OGLUM01G29530, OGLUM01G29570, OGLUM01G29580,
OGLUM01G29590, OGLUM01G29640, OGLUM01G29660, OGLUM01G29740, OGLUM01G29760, OGLUM01G29820, OGLUM01G29830, OGLUM01G29850, OGLUM01G29870, OGLUM01G29890, OGLUM01G29950, OGLUM01G29960, OGLUM01G30010, OGLUM01G30020, OGLUM01G30030, OGLUM01G30050, OGLUM01G30070, OGLUM01G30090, OGLUM01G30130, OGLUM01G30190, OGLUM01G30210, OGLUM01G30220, OGLUM01G30280, OGLUM01G30340, OGLUM01G30380,
OGLUM01G30430, OGLUM01G30480, OGLUM01G30490, OGLUM01G30520, OGLUM01G30560, OGLUM01G30600, OGLUM01G30620, OGLUM01G30680, OGLUM01G30700, OGLUM01G30750, OGLUM01G30770, OGLUM01G30780, OGLUM01G30790, OGLUM01G30810, OGLUM01G30820, OGLUM01G30860, OGLUM01G30870, OGLUM01G30940, OGLUM01G30950, OGLUM01G30960, OGLUM01G30990, OGLUM01G31020, OGLUM01G31030, OGLUM01G31060, OGLUM01G31070,
OGLUM01G31090, OGLUM01G31130, OGLUM01G31140, OGLUM01G31170, OGLUM01G31210, OGLUM01G31230, OGLUM01G31260, OGLUM01G31280, OGLUM01G31290, OGLUM01G31330, OGLUM01G31350, OGLUM01G31370, OGLUM01G31410, OGLUM01G31450, OGLUM01G31460, OGLUM01G31540, OGLUM01G31630, OGLUM01G31680, OGLUM01G31690, OGLUM01G31770, OGLUM01G31790, OGLUM01G31860, OGLUM01G31920, OGLUM01G31940, OGLUM01G32040,
OGLUM01G32080, OGLUM01G32120, OGLUM01G32150, OGLUM01G32160, OGLUM01G32170, OGLUM01G32220, OGLUM01G32240, OGLUM01G32290, OGLUM01G32300, OGLUM01G32340, OGLUM01G32420, OGLUM01G32560, OGLUM01G32570, OGLUM01G32580, OGLUM01G32600, OGLUM01G32610, OGLUM01G32660, OGLUM01G32670, OGLUM01G32700, OGLUM01G32830, OGLUM01G32880, OGLUM01G32930, OGLUM01G32950, OGLUM01G33010, OGLUM01G33020,
OGLUM01G33030, OGLUM01G33110, OGLUM01G33120, OGLUM01G33140, OGLUM01G33180, OGLUM01G33190, OGLUM01G33210, OGLUM01G33220, OGLUM01G33230, OGLUM01G33260, OGLUM01G33300, OGLUM01G33360, OGLUM01G33380, OGLUM01G33400, OGLUM01G33430, OGLUM01G33440, OGLUM01G33500, OGLUM01G33540, OGLUM01G33550, OGLUM01G33580, OGLUM01G33590, OGLUM01G33610, OGLUM01G33690, OGLUM01G33790, OGLUM01G33800,
OGLUM01G33810, OGLUM01G33850, OGLUM01G33870, OGLUM01G33880, OGLUM01G33890, OGLUM01G33980, OGLUM01G34000, OGLUM01G34100, OGLUM01G34110, OGLUM01G34180, OGLUM01G34190, OGLUM01G34270, OGLUM01G34310, OGLUM01G34360, OGLUM01G34390, OGLUM01G34430, OGLUM01G34450, OGLUM01G34460, OGLUM01G34490, OGLUM01G34500, OGLUM01G34510, OGLUM01G34570, OGLUM01G34600, OGLUM01G34610, OGLUM01G34620,
OGLUM01G34630, OGLUM01G34640, OGLUM01G34690, OGLUM01G34700, OGLUM01G34710, OGLUM01G34750, OGLUM01G34770, OGLUM01G34820, OGLUM01G34850, OGLUM01G34860, OGLUM01G34870, OGLUM01G34880, OGLUM01G34950, OGLUM01G34990, OGLUM01G35000, OGLUM01G35030, OGLUM01G35040, OGLUM01G35080, OGLUM01G35110, OGLUM01G35150, OGLUM01G35180, OGLUM01G35190, OGLUM01G35200, OGLUM01G35250, OGLUM01G35260,
OGLUM01G35270, OGLUM01G35310, OGLUM01G35360, OGLUM01G35390, OGLUM01G35420, OGLUM01G35430, OGLUM01G35520, OGLUM01G35570, OGLUM01G35590, OGLUM01G35600, OGLUM01G35620, OGLUM01G35640, OGLUM01G35650, OGLUM01G35680, OGLUM01G35700, OGLUM01G35710, OGLUM01G35730, OGLUM01G35740, OGLUM01G35770, OGLUM01G35780, OGLUM01G35790, OGLUM01G35810, OGLUM01G35830, OGLUM01G35870, OGLUM01G35880,
OGLUM01G35920, OGLUM01G35990, OGLUM01G36010, OGLUM01G36040, OGLUM01G36060, OGLUM01G36080, OGLUM01G36100, OGLUM01G36120, OGLUM01G36130, OGLUM01G36160, OGLUM01G36170, OGLUM01G36190, OGLUM01G36300, OGLUM01G36330, OGLUM01G36390, OGLUM01G36400, OGLUM01G36410, OGLUM01G36420, OGLUM01G36430, OGLUM01G36470, OGLUM01G36500, OGLUM01G36540, OGLUM01G36650, OGLUM01G36660, OGLUM01G36720,
OGLUM01G36750, OGLUM01G36810, OGLUM01G36840, OGLUM01G36900, OGLUM01G36920, OGLUM01G36950, OGLUM01G36960, OGLUM01G36970, OGLUM01G36980, OGLUM01G36990, OGLUM01G37010, OGLUM01G37020, OGLUM01G37050, OGLUM01G37060, OGLUM01G37070, OGLUM01G37110, OGLUM01G37120, OGLUM01G37130, OGLUM01G37150, OGLUM01G37190, OGLUM01G37200, OGLUM01G37240, OGLUM01G37340, OGLUM01G37350, OGLUM01G37470,
OGLUM01G37480, OGLUM01G37530, OGLUM01G37550, OGLUM01G37640, OGLUM01G37650, OGLUM01G37680, OGLUM01G37740, OGLUM01G37780, OGLUM01G37820, OGLUM01G37830, OGLUM01G37910, OGLUM01G37960, OGLUM01G38020, OGLUM01G38030, OGLUM01G38070, OGLUM01G38090, OGLUM01G38100, OGLUM01G38120, OGLUM01G38170, OGLUM01G38200, OGLUM01G38210, OGLUM01G38240, OGLUM01G38310, OGLUM01G38360, OGLUM01G38380,
OGLUM01G38400, OGLUM01G38450, OGLUM01G38480, OGLUM01G38490, OGLUM01G38530, OGLUM01G38540, OGLUM01G38550, OGLUM01G38560, OGLUM01G38580, OGLUM01G38600, OGLUM01G38640, OGLUM01G38670, OGLUM01G38680, OGLUM01G38720, OGLUM01G38730, OGLUM01G38760, OGLUM01G38790, OGLUM01G38810, OGLUM01G38820, OGLUM01G38910, OGLUM01G38960, OGLUM01G38970, OGLUM01G39020, OGLUM01G39030, OGLUM01G39040,
OGLUM01G39060, OGLUM01G39070, OGLUM01G39080, OGLUM01G39120, OGLUM01G39130, OGLUM01G39160, OGLUM01G39180, OGLUM01G39290, OGLUM01G39340, OGLUM01G39400, OGLUM01G39460, OGLUM01G39490, OGLUM01G39500, OGLUM01G39520, OGLUM01G39550, OGLUM01G39610, OGLUM01G39640, OGLUM01G39690, OGLUM01G39740, OGLUM01G39760, OGLUM01G39770, OGLUM01G39810, OGLUM01G39830, OGLUM01G39870, OGLUM01G39880,
OGLUM01G39890, OGLUM01G39900, OGLUM01G39990, OGLUM01G40020, OGLUM01G40040, OGLUM01G40050, OGLUM01G40060, OGLUM01G40070, OGLUM01G40190, OGLUM01G40230, OGLUM01G40270, OGLUM01G40280, OGLUM01G40290, OGLUM01G40300, OGLUM01G40320, OGLUM01G40430, OGLUM01G40520, OGLUM01G40530, OGLUM01G40540, OGLUM01G40580, OGLUM01G40590, OGLUM01G40600, OGLUM01G40620, OGLUM01G40650, OGLUM01G40660,
OGLUM01G40670, OGLUM01G40690, OGLUM01G40710, OGLUM01G40720, OGLUM01G40730, OGLUM01G40760, OGLUM01G40860, OGLUM01G40870, OGLUM01G40910, OGLUM01G40930, OGLUM01G40940, OGLUM01G40950, OGLUM01G40970, OGLUM01G41010, OGLUM01G41040, OGLUM01G41080, OGLUM01G41140, OGLUM01G41180, OGLUM01G41190, OGLUM01G41200, OGLUM01G41250, OGLUM01G41270, OGLUM01G41280, OGLUM01G41290, OGLUM01G41320,
OGLUM01G41390, OGLUM01G41450, OGLUM01G41500, OGLUM01G41520, OGLUM01G41530, OGLUM01G41550, OGLUM01G41560, OGLUM01G41580, OGLUM01G41610, OGLUM01G41620, OGLUM01G41680, OGLUM01G41730, OGLUM01G41760, OGLUM01G41770, OGLUM01G41790, OGLUM01G41820, OGLUM01G41830, OGLUM01G41890, OGLUM01G41900, OGLUM01G41950, OGLUM01G41980, OGLUM01G42060, OGLUM01G42100, OGLUM01G42110, OGLUM01G42120,
OGLUM01G42180, OGLUM01G42230, OGLUM01G42280, OGLUM01G42290, OGLUM01G42330, OGLUM01G42410, OGLUM01G42450, OGLUM01G42470, OGLUM01G42560, OGLUM01G42600, OGLUM01G42610, OGLUM01G42640, OGLUM01G42670, OGLUM01G42710, OGLUM01G42750, OGLUM01G42790, OGLUM01G42800, OGLUM01G42810, OGLUM01G42820, OGLUM01G42850, OGLUM01G42870, OGLUM01G42880, OGLUM01G42930, OGLUM01G42940, OGLUM01G42980,
OGLUM01G42990, OGLUM01G43030, OGLUM01G43120, OGLUM01G43130, OGLUM01G43180, OGLUM01G43200, OGLUM01G43210, OGLUM01G43220, OGLUM01G43230, OGLUM01G43250, OGLUM01G43260, OGLUM01G43350, OGLUM01G43360, OGLUM01G43380, OGLUM01G43390, OGLUM01G43420, OGLUM01G43450, OGLUM01G43530, OGLUM01G43570, OGLUM01G43630, OGLUM01G43670, OGLUM01G43680, OGLUM01G43760, OGLUM01G43820, OGLUM01G43840,
OGLUM01G43850, OGLUM01G43870, OGLUM01G43900, OGLUM01G43910, OGLUM01G43920, OGLUM01G43980, OGLUM01G43990, OGLUM01G44000, OGLUM01G44010, OGLUM01G44020, OGLUM01G44040, OGLUM01G44120, OGLUM01G44130, OGLUM01G44170, OGLUM01G44190, OGLUM01G44290, OGLUM01G44310, OGLUM01G44330, OGLUM01G44340, OGLUM01G44350, OGLUM01G44450, OGLUM01G44520, OGLUM01G44530, OGLUM01G44580, OGLUM01G44590
